Pou2af2
Organism: Rattus norvegicus (translated from human by orthology)
Evidence: text mining, prediction, high-throughput screens or automatic expansion of pathway diagrams; not curated as such by hand
Identifier: F1M541

Text-mined or predicted regulation:
Transcription factors without a cited paper, each regulates transcription of Pou2af2: A0A8I5ZMQ8, Egr1, Hnf4a, Tfap2c [PAZAR, DoRothEA confidence D]